Borrelia parkeri SLO

Carbohydrate-active enzymes of this genome, by CAZy family (locus or protein name [GenBank protein]).
Taxonomy ID: 141
Lineage: cellular organisms; Bacteria; Pseudomonadati; Spirochaetota; Spirochaetia; Spirochaetales; Borreliaceae; Borrelia
Glycoside Hydrolases (GH) in 7 proteins; GlycosylTransferases (GT) in 6 proteins; Carbohydrate Esterases (CE) in 1 proteins; Carbohydrate-Binding Modules (CBM) in 3 proteins

GH3
  bpSLO_000621 [UPA10763.1]
  bpSLO_000002 [UPA10978.1]
GH23
  bpSLO_000255 [UPA10440.1]
GH63
  bpSLO_000369 [UPA10544.1]
GH77
  bpSLO_000158 (MalQ) [UPA10357.1]
GH170
  bpSLO_001502 [UPA11624.1]
GHnc
  bpSLO_000524 [UPA10678.1]
GT2
  bpSLO_000572 [UPA10722.1]
GT4
  bpSLO_000448 [UPA10613.1]
GT28
  bpSLO_000775 (MurG) [UPA10896.1]
GT51
  bpSLO_000736 [UPA10861.1]
GT119
  bpSLO_000723 (RodA) [UPA10849.1]
  bpSLO_000298 (FtsW) [UPA10478.1]
CE9
  bpSLO_000145 (NagA) [UPA10345.1]
CBM50
  bpSLO_000770 [UPA10891.1]
CBM50+CBM50
  bpSLO_000258 [UPA10442.1]
CBM50+CBM50+CBM50+CBM50+CBM50
  bpSLO_000627 [UPA10768.1]